EMBL GEMs Shewanella frigidimarina NCIMB 400, a genome-scale metabolic model of Shewanella frigidimarina NCIMB 400: subsystems with one or two reactions
The model file names no subsystems; reactions are grouped by the subsystem or pathway that their identifiers have in BiGG, VMH, KEGG or MetaCyc, so a group may be only a fragment of its pathway.

1. Acetyl-CoA synthase (propionate), EC 6.2.1.17
   ATP + Coenzyme A + Propionate (n-C3:0) => AMP + Propanoyl-CoA + Diphosphate  (cytosol)
   Genes: SFRI_RS14100 [WP_011638174_1]
2. (S)-Methylmalonate semialdehyde:NAD+ oxidoreductase (CoA-propanoylating), EC 1.2.1.27
   Coenzyme A + Nicotinamide adenine dinucleotide + (S)-Methylmalonate semialdehyde => CO2 + Nicotinamide adenine dinucleotide - reduced + Propanoyl-CoA  (cytosol)
   Genes: SFRI_RS06880 [WP_011636813_1] or SFRI_RS15620 [WP_011638467_1]
Subsystem: Propanoate metabolism

1. 4 amino 5 hydroxymethyl 2 methylpyrimidine synthetase
   5-amino-1-(5-phospho-D-ribosyl)imidazole + H2O => 4-Amino-5-hydroxymethyl-2-methylpyrimidine + Glycolaldehyde + 0.5 O2 + Phosphate  (cytosol)
Subsystem: Coenzymes and prosthetic groups

1. Amylose hydrolysis by alpha-1,4-amylase
   199 H2O + Amylose (n=300 repeat units, alpha-1,4-glc) => 100 D-Glucose + 100 Maltose  (extracellular space)
   Genes: SFRI_RS09180 [WP_011637251_1]
Subsystem: Starch metabolism

1. B alanine pyruvate aminotransferase, EC 2.6.1.18
   Beta-Alanine + Pyruvate <=> L-Alanine + Malonate semialdehyde  (cytosol)
Subsystem: beta-Alanine metabolism

1. Betaine-aldehyde dehydrogenase, EC 1.2.1.8
   Betaine aldehyde + H2O + Nicotinamide adenine dinucleotide => Glycine betaine + 2 H+ + Nicotinamide adenine dinucleotide - reduced  (cytosol)
   Genes: betB [WP_011637408_1]
2. SER AL, EC 4.3.1.19
   L-Serine => H+ + Pyruvate + Ammonia  (cytosol)
   Genes: ilvA [WP_011635914_1]
Subsystem: Glycine, serine and threonine metabolism

1. Betaine-aldehyde dehydrogenase, EC 1.2.1.8
   Betaine aldehyde + H2O + Nicotinamide adenine dinucleotide phosphate => Glycine betaine + 2 H+ + Nicotinamide adenine dinucleotide phosphate - reduced  (cytosol)
   Genes: betB [WP_011637408_1]
Subsystem: Alternate Carbon and Nitrogen source, Amines and Polyamines Metabolism

1. Choline dehydrogenase, EC 1.1.1.1
   Choline + Nicotinamide adenine dinucleotide => Betaine aldehyde + H+ + Nicotinamide adenine dinucleotide - reduced  (cytosol)
   Genes: adhE [WP_011637360_1] or betA [WP_011637407_1] or yiaY [WP_011638247_1]
Subsystem: Other Amino Acid Metabolism

1. CMP deaminase, EC 3.5.4.12
   CMP + H+ + H2O => Ammonium + UMP  (cytosol)
   Genes: SFRI_RS18360 [WP_011638988_1]
2. 5-Methylcytosine aminohydrolase, EC 3.5.4.1
   H+ + H2O + 5-Methylcytosine <=> Ammonium + Thymine  (cytosol)
   Genes: tadA [WP_086019793_1]
Subsystem: Nucleotide Metabolism

1. Cyanate transport via proton symport
   Cyanate [extracellular space] + H+ [extracellular space] => Cyanate [cytosol] + H+ [cytosol]
   Genes: SFRI_RS19825 [WP_011639263_1]
Subsystem: Putative Transporters

1. DCMP deaminase, EC 3.5.4.12
   DCMP + H+ + H2O <=> DUMP + Ammonium  (cytosol)
   Genes: SFRI_RS18360 [WP_011638988_1]
Subsystem: Pyrimidine metabolism

1. GTP cyclohydrolase II
   GTP + 3 H2O => Formate + 2 H+ + Diphosphate + 2 5 Diamino 6 hydroxy 4 5 phosphoribosylamino pyrimidine  (cytosol)
   Genes: ribBA [WP_011636511_1] or ribA [WP_011637892_1]
2. Diaminohydroxyphosphoribosylaminopyrimidine deaminase
   H+ + H2O + 2 5 Diamino 6 hydroxy 4 5 phosphoribosylamino pyrimidine => 5-Amino-6-(5'-phosphoribosylamino)uracil + Ammonium  (cytosol)
Subsystem: Riboflavin metabolism

1. 6,7-dihydropteridine reductase, EC 1.5.1.34
   H+ + Nicotinamide adenine dinucleotide - reduced + 6,7-Dihydrobiopterin => Nicotinamide adenine dinucleotide + Tetrahydrobiopterin  (cytosol)
   Genes: SFRI_RS07225 [WP_011636882_1]
Subsystem: Tetrahydrobiopterin

1. 3-hydroxyacyl-CoA dehydratase (3-hydroxyisobutyryl-CoA) (mitochondria), EC 4.2.1.17
   H2O + 2-Methylprop-2-enoyl-CoA => (S)-3-Hydroxyisobutyryl-CoA  (cytosol)
Subsystem: Valine, leucine and isoleucine degradation

1. D Fructose 1 phosphate D glyceraldehyde 3 phosphate lyase, EC 4.1.2.13
   D-Fructose 1-phosphate <=> Dihydroxyacetone phosphate + D-Glyceraldehyde  (cytosol)
2. D sorbitol dehydrogenase  D fructose producing, EC 1.1.1.15
   Nicotinamide adenine dinucleotide + D-Sorbitol => D-Fructose + H+ + Nicotinamide adenine dinucleotide - reduced  (cytosol)
Subsystem: Fructose and mannose metabolism

1. Formate dehydrogenase, EC 1.2.1.2
   Formate + Nicotinamide adenine dinucleotide => CO2 + Nicotinamide adenine dinucleotide - reduced  (cytosol)
   Genes: (SFRI_RS00270 [WP_011635543_1] and SFRI_RS10595 [WP_011637515_1]) or (SFRI_RS03885 [WP_011636229_1] and fdhD [WP_011636230_1])
Subsystem: Methane metabolism

1. Formate Dehydrogenase(Ferredoxin dependent)
   CO2 + H+ + Ferredoxin (reduced form 4:2) => Formate + Ferredoxin (oxidized form 4:2)  (cytosol)
   Genes: fdhF [WP_011636270_1] or phsA [WP_011637460_1]
Subsystem: Wood Ljungadhl Pathway

1. FmnRD dependent monooxygenase  methanesulfonate
   Methanesulfonate + O2 + Flavin mononucleotide reduced => Formaldehyde + FMN + H+ + H2O + Sulfite  (cytosol)
2. Sulfite reductase  NADPH2, EC 1.8.1.2
   4 H+ + 3 Nicotinamide adenine dinucleotide phosphate - reduced + Sulfite => 3 H2O + Hydrogen sulfide + 3 Nicotinamide adenine dinucleotide phosphate  (cytosol)
   Genes: SFRI_RS06500 [WP_011636737_1] or cysI [WP_011638631_1]
Subsystem: Phosphate and sulfur

1. Flavodoxin reductase (NADPH)
   2 Flavodoxin semi oxidized + Nicotinamide adenine dinucleotide phosphate - reduced => 2 Flavodoxin reduced + H+ + Nicotinamide adenine dinucleotide phosphate  (cytosol)
   Genes: SFRI_RS03250 [WP_011636122_1] and fldA [WP_011637371_1]
Subsystem: Iron uptake and metabolism

1. FMN reductase  NADPH dependent
   FMN + H+ + Nicotinamide adenine dinucleotide phosphate - reduced => Nicotinamide adenine dinucleotide phosphate + Flavin mononucleotide reduced  (cytosol)
   Genes: SFRI_RS10495 [WP_011637501_1]
Subsystem: Membrane bioenergetics

1. FRD5, EC 1.3.99.1
   Fumarate + Menaquinol 6 => Succinate + Menaquinone 6  (cytosol)
   Genes: SFRI_RS02370 [WP_011635945_1] and SFRI_RS02380 [WP_011635947_1] and SFRI_RS03510 [WP_011636163_1]
2. Pyruvate dehydrogenase (dihydrolipoamide dehydrogenase) reversible, EC 1.8.1.4
   Nicotinamide adenine dinucleotide + Dihydrolipoamide => H+ + Nicotinamide adenine dinucleotide - reduced + Lipoamide  (cytosol)
   Genes: SFRI_RS15280 [WP_011638405_1]
Subsystem: TCA cycle

1. Glycerate kinase, EC 2.7.1.31
   ATP + (R)-Glycerate => 3-Phospho-D-glycerate + ADP + H+  (cytosol)
   Genes: SFRI_RS13555 [WP_011638092_1]
Subsystem: Glyoxylate Metabolism

1. Glycogen hydrolysis by samylases
   1124 H2O + Glycogen (n=1500 repeat units) (glc alpha 1,4/6 glc) => 750 D-Glucose + 375 Maltose  (extracellular space)
   Genes: SFRI_RS09180 [WP_011637251_1]
Subsystem: Glycogen Metabolism

1. Glycolate oxidase, EC 1.1.3.15
   Glycolate + O2 => Glyoxylate + Hydrogen peroxide  (cytosol)
   Genes: ydiJ [WP_041413598_1]
Subsystem: Glyoxylate and dicarboxylate metabolism

1. Glyoxalase I; Ni-dependent, EC 4.4.1.5
   (R)-S-Lactoylglutathione <=> Reduced glutathione + Methylglyoxal  (cytosol)
   Genes: gloA [WP_011637635_1]
Subsystem: Calvin cycle/Pentose phosphate pathway

1. Glutathione peridoxase, EC 1.11.1.9
   2 Reduced glutathione + Hydrogen peroxide => Oxidized glutathione + 2 H2O  (cytosol)
   Genes: SFRI_RS14305 [WP_011638213_1] or SFRI_RS14750 [WP_011638301_1]
2. Glutathione hydralase (periplasmic), EC 3.4.19, 3.4.19.13
   Reduced glutathione + H2O => Cys-Gly + L-Glutamate  (cytosol)
Subsystem: Glutathione metabolism

1. 2-hydroxyhepta-2,4-diene-1,7-dioate isomerase
   2-Hydroxyhepta-2-4-dienedioate <=> 2-Oxohept-3-ene-1,7-dioate  (cytosol)
   Genes: SFRI_RS06265 [WP_011636690_1]
2. 2-oxo-hept-3-ene-1,7-dioate hydratase, EC 4.2.1.-
   H2O + 2-Oxohept-3-ene-1,7-dioate => 2,4-Dihydroxyhept-2-enedioate  (cytosol)
Subsystem: Tyrosine metabolism

1. Hydroxymethylglutaryl-CoA lyase, EC 4.1.3.4
   Hydroxymethylglutaryl CoA => Acetoacetate + Acetyl-CoA  (cytosol)
   Genes: SFRI_RS14130 [WP_011638180_1]
Subsystem: Terpenoid backbone biosynthesis

1. HYDA1
   2 H+ [cytosol] + H2 [extracellular space] + Menaquinone 6 [cytosol] => 2 H+ [extracellular space] + Menaquinol 6 [cytosol]
   Genes: hyaA [WP_011637559_1] and hyaB [WP_011637560_1] and cybH [WP_011637561_1] and SFRI_RS10835 [WP_011637562_1]
2. LDH D1
   D-Lactate + Menaquinone 6 => Pyruvate + Menaquinol 6  (cytosol)
   Genes: SFRI_RS14455 [WP_011638243_1]
Subsystem: Respiratory chain

1. Isocitrate dehydrogenase (NAD), EC 1.1.1.41
   Isocitrate + Nicotinamide adenine dinucleotide <=> 2-Oxoglutarate + CO2 + Nicotinamide adenine dinucleotide - reduced  (cytosol)
   Genes: SFRI_RS14380 [WP_011638228_1]
Subsystem: Citrate cycle (TCA cycle)

1. Potassium transport out via proton antiport
   Potassium [cytosol] + H+ [extracellular space] => H+ [cytosol] + Potassium [extracellular space]
   Genes: SFRI_RS11785 [WP_011637743_1] or mnhG [WP_011638186_1] or SFRI_RS14190 [WP_011638190_1] or WP_041413595.1
Subsystem: Channel-type facilitator

1. Laminarinase (extracellular)
   14 H2O + Laminarin (n=30 repeat units, beta -1,3 glc) => 15 Laminaribiose  (extracellular space)
   Genes: SFRI_RS06780 [WP_011636793_1]
Subsystem: Laminarine Metabolism

1. 2C-methyl-D-erythritol 2,4 cyclodiphosphate dehydratase
   2-C-methyl-D-erythritol 2,4-cyclodiphosphate + H+ => 1-hydroxy-2-methyl-2-(E)-butenyl 4-diphosphate + H2O  (cytosol)
   Genes: ispG [WP_011636590_1]
Subsystem: Polyprenyl Metabolism

1. Methylmalonate-semialdehyde dehydrogenase (propanol), EC 1.2.1.87
   Coenzyme A + Nicotinamide adenine dinucleotide + Propanal <=> H+ + Nicotinamide adenine dinucleotide - reduced + Propanoyl-CoA  (cytosol)
   Genes: SFRI_RS15620 [WP_011638467_1]
Subsystem: 1 2 Propanediol Catabolism

1. Methylmalonate-semialdehyde dehydrogenase (malonic semialdehyde), EC 1.2.1.27
   Coenzyme A + Malonate semialdehyde + Nicotinamide adenine dinucleotide => Acetyl-CoA + CO2 + Nicotinamide adenine dinucleotide - reduced  (cytosol)
   Genes: SFRI_RS15620 [WP_011638467_1]
Subsystem: Inositol Metabolism

1. NADH dehydrogenase
   3 H+ [cytosol] + Nicotinamide adenine dinucleotide - reduced [cytosol] + Ubiquinone [cytosol] => Nicotinamide adenine dinucleotide [cytosol] + 2 H+ [extracellular space] + Ubiquinol [cytosol]
   Genes: SFRI_RS11795 [WP_011637745_1]
Subsystem: Energy Metabolism

1. Ammomnium proton dissociation
   H+ + Ammonia <=> Ammonium  (cytosol)
   Genes: none (spontaneous)
Subsystem: Other

1. Nucleoside-triphosphatase (ATP), EC 3.6.4.9
   ATP + H2O => ADP + H+ + Phosphate  (cytosol)
   Genes: dnaK [WP_011636443_1] or ftsH [WP_011636457_1] or hscA [WP_011637874_1] or rsgA [WP_011638757_1]
2. ATP maintenance requirement, EC 3.6.1.15, 3.6.1.3, 3.6.1.5
   ATP + H2O => ADP + H+ + Phosphate  (cytosol)
   Genes: none (spontaneous)
Subsystem: Biomass and maintenance functions

1. NTRARz
   Nitrate + Reduced thioredoxin => H2O + Nitrite + Oxidized thioredoxin  (cytosol)
   Genes: SFRI_RS07460 [WP_011636928_1]
Subsystem: Nitrite metabolism

1. 3-oxoacid CoA-transferase (Succinyl-CoA: acetoacetate), EC 2.8.3.5
   Acetoacetate + Succinyl-CoA => Acetoacetyl-CoA + Succinate  (cytosol)
   Genes: SFRI_RS14135 [WP_011638181_1] or SFRI_RS14140 [WP_011638182_1] or (SFRI_RS14135 [WP_011638181_1] and SFRI_RS14140 [WP_011638182_1])
Subsystem: Central Metabolism

1. Pyruvate dehydrogenase (lipoamide), EC 1.2.4.1
   H+ + Pyruvate + Lipoamide => CO2 + S-Acetyldihydrolipoamide  (cytosol)
   Genes: aceE [WP_011639191_1]
2. Pyruvate dehydrogenase (dihydrolipoamide) reversible, EC 2.3.1.12
   Coenzyme A + S-Acetyldihydrolipoamide <=> Acetyl-CoA + Dihydrolipoamide  (cytosol)
   Genes: SFRI_RS01645 [WP_011635805_1]
Subsystem: Gluconeogenesis

1. L-Phenylalanine,tetrahydrobiopterin:oxygen oxidoreductase (4-hydroxylating) Phenylalanine, tyrosine and tryptophan biosynthesis EC:1.14.16.1
   O2 + L-Phenylalanine + Tetrahydrobiopterin => H2O + L-Tyrosine + 6,7-Dihydrobiopterin  (cytosol)
   Genes: phhA [WP_011636802_1]
Subsystem: Homogentisate Pathway

1. Raffinose hydrolase, EC 3.2.1.26
   H2O + Raffinose => D-Fructose + Melibiose  (periplasm)
Subsystem: Alternate Carbon source

1. D sorbitol transport in via proton symport
   H+ [extracellular space] + D-Sorbitol [extracellular space] => H+ [cytosol] + D-Sorbitol [cytosol]
   Genes: SFRI_RS06760 [WP_011636789_1]
Subsystem: Secondary transporters

1. Serine-pyruvate aminotransferase, EC 2.6.1.51
   Pyruvate + L-Serine <=> L-Alanine + Hydroxypyruvate  (cytosol)
   Genes: SFRI_RS02195 [WP_011635915_1]
Subsystem: Alanine, aspartate and glutamate metabolism

1. Succinyl-coA reductase (NADPH), EC 1.2.1.76
   H+ + Nicotinamide adenine dinucleotide phosphate - reduced + Succinyl-CoA <=> Coenzyme A + Nicotinamide adenine dinucleotide phosphate + Succinic semialdehyde  (cytosol)
   Genes: gabD [WP_011638450_1]
Subsystem: Oxidoreduction of electron transfer metabolites

1. Succinyl:benzoate CoA transferase
   4 H+ + Succinyl-CoA + Benzoate <=> Succinate + Benzoyl-CoA  (cytosol)
   Genes: SFRI_RS04435 [WP_011636338_1]
2. Succinyl:4-hydroxybenzoate CoA transferase
   4-Hydroxybenzoate + Succinyl-CoA <=> Succinate + 4 hydroxybenoyl CoA  (cytosol)
   Genes: SFRI_RS04435 [WP_011636338_1]
Subsystem: Aromatic Compound degradation

1. Succinate transport via ABC system
   ATP [cytosol] + H2O [cytosol] + Succinate [extracellular space] => ADP [cytosol] + H+ [cytosol] + Phosphate [cytosol] + Succinate [cytosol]
   Genes: SFRI_RS14050 [WP_011638164_1]
Subsystem: SUCC transport

1. Succinate:fumarate antiporter
   Succinate [cytosol] + Fumarate [extracellular space] <=> Fumarate [cytosol] + Succinate [extracellular space]
   Genes: SFRI_RS19760 [WP_011639250_1]
Subsystem: FUM transport

1. DTDP-4-dehydrorhamnose reductase, EC 1.1.1.133
   DTDP-L-rhamnose + Nicotinamide adenine dinucleotide phosphate <=> DTDP-4-dehydro-6-deoxy-L-mannose + H+ + Nicotinamide adenine dinucleotide phosphate - reduced  (cytosol)
   Genes: rfbD [WP_011638210_1]
Subsystem: Lipopolysaccharide biosynthesis

1. Hydrogen peroxide reductase (thioredoxin), EC 1.11.1.16
   Hydrogen peroxide + Reduced thioredoxin => 2 H2O + Oxidized thioredoxin  (cytosol)
   Genes: (trxA [WP_011635949_1] and bcp [WP_011637326_1]) or (trxC [WP_011636341_1] and bcp [WP_011637326_1])
Subsystem: Cofactor and Prosthetic Group Metabolism

1. Uricase, EC 1.7.3.3
   2 H2O + O2 + Urate => Allantoin + CO2 + Hydrogen peroxide  (cytosol)
Subsystem: Nucleotides and nucleic acids

1. Xylanase (endo-acting) (extracellular)
   H2O + Xylan (12 backbone units, 3 glcur side chain) => Xylan (4 backbone units, 1 glcur side chain) + Xylan (8 backbone units, 2 glcur side chain)  (extracellular space)
   Genes: SFRI_RS16185 [WP_041413190_1]
2. Xylanase (endo-acting) (extracellular)
   H2O + Xylan (8 backbone units, 2 glcur side chain) => 2 Xylan (4 backbone units, 1 glcur side chain)  (extracellular space)
   Genes: SFRI_RS16185 [WP_041413190_1]
Subsystem: Xylan Metabolism